Riboflavin biosynthesis in Ascosphaera apis ARSEF 7405

Class: Cofactor biosynthesis. Proteins placed by automatic annotation (unreviewed entries).

Sub-pathway: 2-hydroxy-3-oxobutyl phosphate from D-ribulose 5-phosphate
Step 1 of 1: 3,4-dihydroxy-2-butanone-4-phosphate synthase (EC 4.1.99.12). Genes: AAP_02474 (A0A167ZRP4)
  D-ribulose 5-phosphate = (2S)-2-hydroxy-3-oxobutyl phosphate + formate + H(+) [RHEA:18457]

Sub-pathway: riboflavin from 2-hydroxy-3-oxobutyl phosphate and 5-amino-6-(D-ribitylamino)uracil
Step 1 of 2: 6,7-dimethyl-8-ribityllumazine synthase (EC 2.5.1.78). Genes: AAP_03484 (A0A167YGL1)
  (2S)-2-hydroxy-3-oxobutyl phosphate + 5-amino-6-(D-ribitylamino)uracil = 6,7-dimethyl-8-(1-D-ribityl)lumazine + phosphate + 2 H2O + H(+) [RHEA:26152]
